Organism: Marinobacterium lutimaris. Proteins placed by automatic annotation (unreviewed entries).

Sub-pathway: L-threonine from L-aspartate
Step 1 of 5: aspartate kinase (EC 2.7.2.4). Genes: SAMN05444390_102601 (A0A1H6BDV7)
  L-aspartate + ATP = 4-phospho-L-aspartate + ADP [RHEA:23776]
Step 2 of 5: aspartate-semialdehyde dehydrogenase (EC 1.2.1.11). Genes: asd (SAMN05444390_101462, A0A1H5US61)
  L-aspartate 4-semialdehyde + phosphate + NADP(+) = 4-phospho-L-aspartate + NADPH + H(+) [RHEA:24284]
Step 3 of 5: homoserine dehydrogenase (EC 1.1.1.3). Genes: SAMN05444390_10563 (A0A1H6D5X7)
  L-homoserine + NAD(+) = L-aspartate 4-semialdehyde + NADH + H(+) [RHEA:15757]
Step 4 of 5: homoserine kinase (EC 2.7.1.39). Genes: thrB (SAMN05444390_10614, A0A1H6DEA4)
  L-homoserine + ATP = O-phospho-L-homoserine + ADP + H(+) [RHEA:13985]
Step 5 of 5: threonine synthase (EC 4.2.3.1). Genes: SAMN05444390_10562 (A0A1H6D827)
  O-phospho-L-homoserine + H2O = L-threonine + phosphate [RHEA:10840]

Pathway: L-threonine biosynthesis (amino-acid biosynthesis) in Marinobacterium lutimaris.
